Organism: Haloactinospora alba. Proteins placed by automatic annotation (unreviewed entries).

Other members. Genes: FHX37_3130 (A0A543NMT0)

Pathway: acetoin degradation (ketone degradation) in Haloactinospora alba.
